alpha-Linolenic acid metabolism - Megalopta genalis
KEGG pathway mgen00592
Organism: Megalopta genalis (Eukaryotes > Animals > Insects > Hymenoptera)
Genes are placed on KEGG's reference pathway by orthology. The organism may not use every step.
Class: Metabolism > Lipid metabolism

## Reactions
- OPC8-CoA => trans-2-Enoyl-OPC8-CoA. OPC8-CoA + FAD <=> trans-2-Enoyl-OPC8-CoA + FADH2 (R07888, EC 1.3.3.6). Catalysed by acyl-CoA oxidase: 117222709, 117229279.
- OPC6-CoA => trans-2-Enoyl-OPC6-CoA. OPC6-CoA + FAD <=> trans-2-Enoyl-OPC6-CoA + FADH2 (R07892, EC 1.3.3.6). Catalysed by acyl-CoA oxidase: 117222709, 117229279.
- OPC4-CoA => trans-2-Enoyl-OPC4-CoA. OPC4-CoA + FAD <=> trans-2-Enoyl-OPC4-CoA + FADH2 (R07896, EC 1.3.3.6). Catalysed by acyl-CoA oxidase: 117222709, 117229279.
- Phosphatidylcholine => (9Z,12Z,15Z)-Octadecatrienoic acid. Phosphatidylcholine + H2O <=> 1-Acyl-sn-glycero-3-phosphocholine + (9Z,12Z,15Z)-Octadecatrienoic acid (R07859, EC 3.1.1.4). Catalysed by secretory phospholipase A2: 117221362, 117222090, 117224215, GXIVsPLA2 (117226337); calcium-independent phospholipase A2: iPLA2-VIA (117226073).
